Organism: Spiroplasma gladiatoris. Proteins placed by automatic annotation (unreviewed entries).

Member: tRNA uracil 4-sulfurtransferase (EC 2.8.1.4). Genes: thiI (SGLAD_v1c08640, A0A4P7AJX7)
  [ThiI sulfur-carrier protein]-S-sulfanyl-L-cysteine + a uridine in tRNA + 2 reduced [2Fe-2S]-[ferredoxin] + ATP + H(+) = [ThiI sulfur-carrier protein]-L-cysteine + a 4-thiouridine in tRNA + 2 oxidized [2Fe-2S]-[ferredoxin] + AMP + diphosphate [RHEA:24176]
  [ThiS sulfur-carrier protein]-C-terminal Gly-Gly-AMP + S-sulfanyl-L-cysteinyl-[cysteine desulfurase] + AH2 = [ThiS sulfur-carrier protein]-C-terminal-Gly-aminoethanethioate + L-cysteinyl-[cysteine desulfurase] + A + AMP + 2 H(+) [RHEA:43340]

Pathway: thiamine diphosphate biosynthesis (cofactor biosynthesis) in Spiroplasma gladiatoris.
